MapMan bin: Protein biosynthesis > ribosome biogenesis > large ribosomal subunit (LSU) > LSU proteome > component RPL26
Species: Selaginella moellendorffii
Database: MapMan bin assignment (PLAZA 5.0)
Identifier: 17.1.2.1.26
Parent bin: Protein biosynthesis > ribosome biogenesis > large ribosomal subunit (LSU) > LSU proteome

Genes assigned to this bin (1):
- SMO358G0753
